Organism: Linum usitatissimum. PlantSEED functional roles with their genes and reactions; genes were assigned by protein similarity to curated Arabidopsis enzymes.

Alternative oxidase, ubiquinol oxidase (EC 1.10.3.11)
  genes: Lus10005372, Lus10020523, Lus10035670
  O2 [inside] + 4 H+ [inside] + 2 Ubiquinol-8 [inside] => 2 H2O [inside] + 4 H+ [outside] + 2 Ubiquinone-8 [inside]

PlantSEED subsystem: Quinol oxidases (mitochondrial).
Class: Energy